Pyruvate metabolism in Scytonema hofmanni UTEX 2349
Subsystem of EMBL GEMs Scytonema hofmanni UTEX 2349, a genome-scale metabolic model of Scytonema hofmanni UTEX 2349. It holds 9 reactions and 9 genes.
The model file names no subsystems; reactions are grouped by the subsystem or pathway that their identifiers have in BiGG, VMH, KEGG or MetaCyc, so a group may be only a fragment of its pathway.

- Acetate + ATP <=> Acetyl phosphate + ADP in the cytosol. Acetate kinase (EC 2.7.2.15), encoded by WP_029634623.1 or WP_029634734.1.
- Acetyl-CoA + Phosphate <=> Acetyl phosphate + Coenzyme A in the cytosol. Phosphotransacetylase (EC 2.3.1.8), encoded by WP_029638199.1.
- Acetate + ATP + Coenzyme A => Acetyl-CoA + AMP + Diphosphate in the cytosol. Acetyl-CoA synthetase (EC 6.2.1.1), encoded by WP_029632720.1.
- Acetol + H+ + Nicotinamide adenine dinucleotide phosphate - reduced => (S)-Propane-1,2-diol + Nicotinamide adenine dinucleotide phosphate in the cytosol. Aldose reductase (acetol), no gene assigned.
- Reduced glutathione + D-Lactaldehyde + Nicotinamide adenine dinucleotide <=> H+ + (R)-S-Lactoylglutathione + Nicotinamide adenine dinucleotide - reduced in the cytosol. D-Lactaldehyde NAD+ oxidoreductase (glutathione-formylating), encoded by WP_029632525.1 or WP_029633591.1.
- D-Lactate + Nicotinamide adenine dinucleotide <=> H+ + Nicotinamide adenine dinucleotide - reduced + Pyruvate in the cytosol. D-lactate dehydrogenase (EC 1.1.1.28), encoded by WP_029637622.1.
- H+ + H2O + 1.5 O2 + Phosphate + Pyruvate => Acetyl phosphate + CO2 + 2 Hydrogen peroxide in the cytosol. Pyruvate Oxidase (2), encoded by WP_038296497.1.
- Acetaldehyde + H+ + Nicotinamide adenine dinucleotide - reduced => Ethanol + Nicotinamide adenine dinucleotide in the cytosol. Alcohol dehydrogenase  reverse rxn  acetaldehyde   ethanol (EC 1.1.1.71), encoded by WP_029630813.1.
- Ethanol + Nicotinamide adenine dinucleotide <=> Acetaldehyde + H+ + Nicotinamide adenine dinucleotide - reduced in the cytosol. Alcohol dehydrogenase (ethanol) (EC 1.1.1.71), encoded by WP_029630813.1 or WP_029633591.1.

Genes: WP_029634623.1, WP_029634734.1, WP_029632720.1, WP_029630813.1, WP_029633591.1, WP_029632525.1, WP_029637622.1, WP_038296497.1, WP_029638199.1